matairesinol biosynthesis

Organism: Zea mays Ki3
Source: MaizeGDB_E2P2_Ki3 E2P2 pathway table (computationally predicted pathway/genome database)

Identifier: PWY-5466
Pathway class: Lignan Biosynthesis
Linked pathways: (+)-pinoresinol -> sesamin biosynthesis; coniferyl alcohol -> phenylpropanoid biosynthesis
Evidence in the reference record: computational

Summary (from the reference record of this pathway):
General background: Lignans are a group of dimeric and/or oligomeric plant natural compounds of phenylpropanoid origin. They represent a structurally highly diverse compound class that is characterized by a 8,8'-linkage found in the C6-C3 dimers of coniferyl alcohol or other cinnamoyl alcohols although other interunit linkages (e.g. 8-5', 8-O-4) may also occur. Lignans and lignins are biosynthesized in two major branches which descend from the phenylpropanoid pathway. During the conquest of land this pathway has been substantially advanced with consequences for derivative biosyntheses such as for lignins/lignans, hydrolyzable and condensed tannins and flavonoids. Lignans are widespread among the plant kingdom but have not been found in aquatic plants such as algae indicating their crucial contribution to adaptation and fitness of terrestrial plants [PMID 11423139]. The structural biopolymers lignins and lignans accomplish different tasks in plants, lignins are involved in structural support and lignans have been attributed to protection and defense as their primary physiological functions. Taken together lignins and lignans count for about 30% of carbon in vascular plants. Beside their recognized functions as defense compounds in plants some lignans have attracted the attention of scientists because of their application in medicine and human health. Lignans possess most effective health protective and curative properties and have been employed as antioxidants [PMID 14995053], anti-carcinogenic agents [PMID 10800470] [PMID 16311631] and phytoestrogens [PMID 15377220]. Lignans can be subdivided into several structural subfamilies. The matairesinol pathway is an excellent example for a pathway that not only contains several types of lignans but also gives rise to other lignan subfamilies. (+)-pinoresinol (a furofuran) is sequentially converted to (+)-lariciresinol (a benzylaryltetrahydrofuran), (-)-secoisolariciresinol (a dibenzylbutane) and (-)-matairesinol (a dibenzylbutyrolactone) which is an intermediate in the biosynthetic route towards podophyllotoxin (an aryltetrahydronaphthalene) (compare 6-methoxypodophyllotoxin biosynthesis). About the pathway: Most lignans are optically active which results from the stereo-specific linkage that builds the various dimers. The unique protein that mediates the regio- and stereospecificity of bimolecular phenoxy radical coupling to generate oligomeric lignans and polymeric lignins has been identified and characterized [PMID 8994027]. It could be demonstrated that this protein forms a multigene family in plants [PMID 12359517] which are not limited to the formation of lignans but has been found to be involved in other biosyntheses of various phenolics employing corresponding radicals. The protein named 'dirigent protein' (DP) does not express any catalytic activity and serves only to bind and orientate the coniferyl alcohol-derived free radicals [PMID 10859176] [PMID 16023845]. The first step of the biosynthesis therefore includes two proteins, one enzyme which may be a unspecific oxidase and/or laccase and the dirigent protein mediating the radical-radical coupling with two coniferyl alcohol radical substrates [PMID 12135368] [PMID 14992596]. Two distinct enzyme classes of (+)-pinoresinol/(+)-lariciresinol reductase (PLR) have been identified that catalyze the second step in the matairesinol biosynthesis. Those enzymes are bifunctional and catalyze the enantioselective reduction of (+)-pinoresinol and (+)-lariciresinol towards (-)-secoisolaricinol as discovered in Forsythia [PMID 8910615] - left branch of the pathway- or engenders the formation of the opposite enantiomer (+)-secoisolariciresinol from (-)-pinoresinol and (-)-lariciresinol intermediates as demonstrated in western red cedar [PMID 9872995] - right branch of the pathway. Those enantiospecific enzymes have also been found in different species of the same genus [PMID 15949826]. Another bifunctional enzyme, i.e. (-)-secoisolariciresinol dehydrogenase (SDH) affords the formation of (-)-matairesinol [PMID 2037574] via the stable intermediate (-)-lactol [PMID 11278426]. The reaction mechanism was investigated in detail by means of the crystallized protein and it was shown that a catalytic triad with a strictly conserved tyrosine residue [PMID 15653677] was essential for catalytic activity [PMID 16493463].

Steps:
1. 2 coniferyl alcohol + hydrogen peroxide => 2 coniferyl alcohol radical + 2 H2O (EC 1.11.1.7; RXN-17352)
   enzyme: peroxidase, encoded by Zm00029ab001910, Zm00029ab004640, Zm00029ab010210, Zm00029ab010220, Zm00029ab010230, Zm00029ab018380, Zm00029ab018390, Zm00029ab018410, Zm00029ab021120, Zm00029ab022380, Zm00029ab024320, Zm00029ab024350, Zm00029ab025870, Zm00029ab037660, Zm00029ab044680, Zm00029ab044690, Zm00029ab047400, Zm00029ab048800, Zm00029ab059930, Zm00029ab059970, Zm00029ab069650, Zm00029ab070050, Zm00029ab077680, Zm00029ab077690, Zm00029ab077700, Zm00029ab077730, Zm00029ab077740, Zm00029ab082140, Zm00029ab084840, Zm00029ab091580, Zm00029ab098460, Zm00029ab105570, Zm00029ab113170, Zm00029ab113190, Zm00029ab113200, Zm00029ab114690, Zm00029ab114710, Zm00029ab121370, Zm00029ab132400, Zm00029ab132720, Zm00029ab134030, Zm00029ab134080, Zm00029ab134090, Zm00029ab135130, Zm00029ab135150, Zm00029ab143690, Zm00029ab145330, Zm00029ab145340, Zm00029ab156300, Zm00029ab163000, Zm00029ab174510, Zm00029ab187140, Zm00029ab201620, Zm00029ab202110, Zm00029ab202120, Zm00029ab212160, Zm00029ab215120, Zm00029ab221640, Zm00029ab230340, Zm00029ab232400, Zm00029ab233210, Zm00029ab234320, Zm00029ab234350, Zm00029ab234360, Zm00029ab234380, Zm00029ab248290, Zm00029ab248300, Zm00029ab248350, Zm00029ab248360, Zm00029ab250620, Zm00029ab261870, Zm00029ab264750, Zm00029ab272130, Zm00029ab278070, Zm00029ab289850, Zm00029ab294530, Zm00029ab294900, Zm00029ab295950, Zm00029ab295960, Zm00029ab305790, Zm00029ab305800, Zm00029ab312380, Zm00029ab312390, Zm00029ab312400, Zm00029ab312410, Zm00029ab319750, Zm00029ab327330, Zm00029ab331010, Zm00029ab331110, Zm00029ab337210, Zm00029ab341370, Zm00029ab344130, Zm00029ab344140, Zm00029ab344150, Zm00029ab344160, Zm00029ab344180, Zm00029ab344190, Zm00029ab345730, Zm00029ab345740, Zm00029ab345750, Zm00029ab345800, Zm00029ab347520, Zm00029ab348310, Zm00029ab348560, Zm00029ab348570, Zm00029ab353180, Zm00029ab355320, Zm00029ab355340, Zm00029ab357200, Zm00029ab362820, Zm00029ab364090, Zm00029ab365560, Zm00029ab370080, Zm00029ab370090, Zm00029ab397670, Zm00029ab397680, Zm00029ab399110, Zm00029ab400420, Zm00029ab400430, Zm00029ab400440, Zm00029ab403520, Zm00029ab407250, Zm00029ab407270, Zm00029ab410260, Zm00029ab411850, Zm00029ab416170, Zm00029ab420260, Zm00029ab424030, Zm00029ab424120, Zm00029ab428540, Zm00029ab430190, Zm00029ab436090, Zm00029ab436100, Zm00029ab436120, Zm00029ab436130, Zm00029ab436150, Zm00029ab436190, Zm00029ab436200, Zm00029ab436230, Zm00029ab436240, Zm00029ab436250, Zm00029ab436280, Zm00029ab436290, Zm00029ab441580, Zm00029ab445010, Zm00029ab450320, Zm00029ab453720
2. 4 coniferyl alcohol + dioxygen => 4 coniferyl alcohol radical + 2 H2O (EC 1.10.3.2; RXN-17351)
   enzyme: laccase, encoded by Zm00029ab012520, Zm00029ab014230, Zm00029ab117660, Zm00029ab118570, Zm00029ab131310, Zm00029ab152950, Zm00029ab152960, Zm00029ab153310, Zm00029ab153360, Zm00029ab153380, Zm00029ab154290, Zm00029ab170970, Zm00029ab171000, Zm00029ab171880, Zm00029ab174640, Zm00029ab201170, Zm00029ab201990, Zm00029ab265500, Zm00029ab303720, Zm00029ab312220, Zm00029ab325920, Zm00029ab367500, Zm00029ab383500, Zm00029ab384240, Zm00029ab426300, Zm00029ab448200, Zm00029ab450570
3. 2 coniferyl alcohol radical => (+)-pinoresinol (EC 1.10.3.-; RXN-8677)
   no enzyme is linked to this step in the database
   follows step 1
4. H+ + (+)-pinoresinol + NADPH => (+)-lariciresinol + NADP+ (EC 1.23.1.1; RXN-8678)
   enzyme: (+)-pinoresinol reductase, encoded by Zm00029ab143000, Zm00029ab179030, Zm00029ab335160, Zm00029ab346580, Zm00029ab355010, Zm00029ab428980, Zm00029ab429910
5. (+)-lariciresinol + NADPH + H+ => (-)-secoisolariciresinol + NADP+ (EC 1.23.1.2; RXN-8679)
   enzyme: (+)-lariciresinol reductase, encoded by Zm00029ab179030, Zm00029ab335160, Zm00029ab355010, Zm00029ab428980
6. (-)-secoisolariciresinol + NAD+ => H+ + (3R,4R)-3,4-bis(4-hydroxy-3-methoxybenzyl)tetrahydro-2-furanol + NADH (EC 1.1.1; RXN-8680)
   no enzyme is linked to this step in the database
7. (3R,4R)-3,4-bis(4-hydroxy-3-methoxybenzyl)tetrahydro-2-furanol + NAD+ => H+ + (-)-matairesinol + NADH (EC 1.1.1.-; RXN-8681)
   no enzyme is linked to this step in the database
8. 2 coniferyl alcohol radical => (-)-pinoresinol (RXN-17353)
   no enzyme is linked to this step in the database
   follows step 2, 1
9. (-)-pinoresinol + NADPH + H+ => (-)-lariciresinol + NADP+ (EC 1.23.1.3; RXN-8683)
   enzyme: (-)-pinoresinol reductase, encoded by Zm00029ab346580, Zm00029ab429910, Zm00029ab436670
10. (-)-lariciresinol + NADPH + H+ => (+)-secoisolariciresinol + NADP+ (EC 1.23.1.4; RXN-8684)
   enzyme: (-)-lariciresinol reductase, encoded by Zm00029ab143000

Genes (182): Zm00029ab001910, Zm00029ab004640, Zm00029ab010210, Zm00029ab010220, Zm00029ab010230, Zm00029ab018380, Zm00029ab018390, Zm00029ab018410, Zm00029ab021120, Zm00029ab022380, Zm00029ab024320, Zm00029ab024350, Zm00029ab025870, Zm00029ab037660, Zm00029ab044680, Zm00029ab044690, Zm00029ab047400, Zm00029ab048800, Zm00029ab059930, Zm00029ab059970, Zm00029ab069650, Zm00029ab070050, Zm00029ab077680, Zm00029ab077690, Zm00029ab077700, Zm00029ab077730, Zm00029ab077740, Zm00029ab082140, Zm00029ab084840, Zm00029ab091580, Zm00029ab098460, Zm00029ab105570, Zm00029ab113170, Zm00029ab113190, Zm00029ab113200, Zm00029ab114690, Zm00029ab114710, Zm00029ab121370, Zm00029ab132400, Zm00029ab132720, Zm00029ab134030, Zm00029ab134080, Zm00029ab134090, Zm00029ab135130, Zm00029ab135150, Zm00029ab143690, Zm00029ab145330, Zm00029ab145340, Zm00029ab156300, Zm00029ab163000, Zm00029ab174510, Zm00029ab187140, Zm00029ab201620, Zm00029ab202110, Zm00029ab202120, Zm00029ab212160, Zm00029ab215120, Zm00029ab221640, Zm00029ab230340, Zm00029ab232400, Zm00029ab233210, Zm00029ab234320, Zm00029ab234350, Zm00029ab234360, Zm00029ab234380, Zm00029ab248290, Zm00029ab248300, Zm00029ab248350, Zm00029ab248360, Zm00029ab250620, Zm00029ab261870, Zm00029ab264750, Zm00029ab272130, Zm00029ab278070, Zm00029ab289850, Zm00029ab294530, Zm00029ab294900, Zm00029ab295950, Zm00029ab295960, Zm00029ab305790, Zm00029ab305800, Zm00029ab312380, Zm00029ab312390, Zm00029ab312400, Zm00029ab312410, Zm00029ab319750, Zm00029ab327330, Zm00029ab331010, Zm00029ab331110, Zm00029ab337210, Zm00029ab341370, Zm00029ab344130, Zm00029ab344140, Zm00029ab344150, Zm00029ab344160, Zm00029ab344180, Zm00029ab344190, Zm00029ab345730, Zm00029ab345740, Zm00029ab345750, Zm00029ab345800, Zm00029ab347520, Zm00029ab348310, Zm00029ab348560, Zm00029ab348570, Zm00029ab353180, Zm00029ab355320, Zm00029ab355340, Zm00029ab357200, Zm00029ab362820, Zm00029ab364090, Zm00029ab365560, Zm00029ab370080, Zm00029ab370090, Zm00029ab397670, Zm00029ab397680, Zm00029ab399110, Zm00029ab400420, Zm00029ab400430, Zm00029ab400440, Zm00029ab403520, Zm00029ab407250, Zm00029ab407270, Zm00029ab410260, Zm00029ab411850, Zm00029ab416170, Zm00029ab420260, Zm00029ab424030, Zm00029ab424120, Zm00029ab428540, Zm00029ab430190, Zm00029ab436090, Zm00029ab436100, Zm00029ab436120, Zm00029ab436130, Zm00029ab436150, Zm00029ab436190, Zm00029ab436200, Zm00029ab436230, Zm00029ab436240, Zm00029ab436250, Zm00029ab436280, Zm00029ab436290, Zm00029ab441580, Zm00029ab445010, Zm00029ab450320, Zm00029ab453720, Zm00029ab012520, Zm00029ab014230, Zm00029ab117660, Zm00029ab118570, Zm00029ab131310, Zm00029ab152950, Zm00029ab152960, Zm00029ab153310, Zm00029ab153360, Zm00029ab153380, Zm00029ab154290, Zm00029ab170970, Zm00029ab171000, Zm00029ab171880, Zm00029ab174640, Zm00029ab201170, Zm00029ab201990, Zm00029ab265500, Zm00029ab303720, Zm00029ab312220, Zm00029ab325920, Zm00029ab367500, Zm00029ab383500, Zm00029ab384240, Zm00029ab426300, Zm00029ab448200, Zm00029ab450570, Zm00029ab143000, Zm00029ab179030, Zm00029ab335160, Zm00029ab346580, Zm00029ab355010, Zm00029ab428980, Zm00029ab429910, Zm00029ab436670
